Organism: Pseudomonas mangiferae. Proteins placed by automatic annotation (unreviewed entries).

Sub-pathway: L-seryl-tRNA(Sec) from L-serine and tRNA(Sec)
Step 1 of 1: serine--tRNA ligase (EC 6.1.1.11). Genes: serS (FM069_00375, A0A553H474)
  tRNA(Ser) + L-serine + ATP = L-seryl-tRNA(Ser) + AMP + diphosphate + H(+) [RHEA:12292]
  tRNA(Sec) + L-serine + ATP = L-seryl-tRNA(Sec) + AMP + diphosphate + H(+) [RHEA:42580]

Pathway: selenocysteinyl-tRNA(Sec) biosynthesis (aminoacyl-trna biosynthesis) in Pseudomonas mangiferae.
